# Aminoacyl-tRNA biosynthesis - Candida orthopsilosis
KEGG pathway cot00970
Organism: Candida orthopsilosis (Eukaryotes > Fungi > Ascomycetes > Pichiomycetes)
Genes are placed on KEGG's reference pathway by orthology. The organism may not use every step.
Class: Genetic Information Processing > Translation

Reactions
  L-Tyrosine => L-Tyrosyl-tRNA(Tyr). ATP + L-Tyrosine + tRNA(Tyr) <=> AMP + Diphosphate + L-Tyrosyl-tRNA(Tyr) (R02918, EC 6.1.1.1). Catalysed by tyrosyl-tRNA synthetase: CORT_0E00850, CORT_0F04130.
  L-Alanine => L-Alanyl-tRNA. ATP + L-Alanine + tRNA(Ala) <=> AMP + Diphosphate + L-Alanyl-tRNA (R03038, EC 6.1.1.7). Catalysed by alanyl-tRNA synthetase: CORT_0F02240.
  L-Arginine => L-Arginyl-tRNA(Arg). ATP + L-Arginine + tRNA(Arg) <=> AMP + Diphosphate + L-Arginyl-tRNA(Arg) (R03646, EC 6.1.1.19). Catalysed by arginyl-tRNA synthetase: CORT_0B10380.
  L-Asparagine => L-Asparaginyl-tRNA(Asn). ATP + L-Asparagine + tRNA(Asn) <=> AMP + Diphosphate + L-Asparaginyl-tRNA(Asn) (R03648, EC 6.1.1.22). Catalysed by asparaginyl-tRNA synthetase: CORT_0G03970, CORT_0G04000.
  L-Asparaginyl-tRNA(Asn) => L-Aspartyl-tRNA(Asn). L-Asparaginyl-tRNA(Asn) + L-Glutamate + Orthophosphate + ADP <=> L-Aspartyl-tRNA(Asn) + L-Glutamine + ATP + H2O (R04212, EC 6.3.5.6). Catalysed by aspartyl-tRNA(Asn)/glutamyl-tRNA(Gln) amidotransferase subunit A: CORT_0F01230; aspartyl-tRNA(Asn)/glutamyl-tRNA(Gln) amidotransferase subunit B: CORT_0B08570.
  L-Cysteine => L-Cysteinyl-tRNA(Cys). ATP + L-Cysteine + tRNA(Cys) <=> AMP + Diphosphate + L-Cysteinyl-tRNA(Cys) (R03650, EC 6.1.1.16). Catalysed by cysteinyl-tRNA synthetase: CORT_0A01940.
  L-Glutamine => Glutaminyl-tRNA. ATP + L-Glutamine + tRNA(Gln) <=> AMP + Diphosphate + Glutaminyl-tRNA (R03652, EC 6.1.1.18). Catalysed by glutaminyl-tRNA synthetase: CORT_0H01060.
  Glutaminyl-tRNA => L-Glutamyl-tRNA(Gln). Glutaminyl-tRNA + L-Glutamate + Orthophosphate + ADP <=> L-Glutamyl-tRNA(Gln) + L-Glutamine + ATP + H2O (R03905, EC 6.3.5.7). Catalysed by aspartyl-tRNA(Asn)/glutamyl-tRNA(Gln) amidotransferase subunit A: CORT_0F01230; aspartyl-tRNA(Asn)/glutamyl-tRNA(Gln) amidotransferase subunit B: CORT_0B08570; glutamyl-tRNA(Gln) amidotransferase subunit F: CORT_0F01590.
  Glycine => Glycyl-tRNA(Gly). ATP + Glycine + tRNA(Gly) <=> AMP + Diphosphate + Glycyl-tRNA(Gly) (R03654, EC 6.1.1.14). Catalysed by glycyl-tRNA synthetase: CORT_0B09010.
  L-Histidine => L-Histidyl-tRNA(His). ATP + L-Histidine + tRNA(His) <=> AMP + Diphosphate + L-Histidyl-tRNA(His) (R03655, EC 6.1.1.21). Catalysed by histidyl-tRNA synthetase: CORT_0F00150.
  L-Isoleucine => L-Isoleucyl-tRNA(Ile). ATP + L-Isoleucine + tRNA(Ile) <=> AMP + Diphosphate + L-Isoleucyl-tRNA(Ile) (R03656, EC 6.1.1.5). Catalysed by isoleucyl-tRNA synthetase: CORT_0A02070, CORT_0F02580.
  L-Leucine => L-Leucyl-tRNA. ATP + L-Leucine + tRNA(Leu) <=> AMP + Diphosphate + L-Leucyl-tRNA (R03657, EC 6.1.1.4). Catalysed by leucyl-tRNA synthetase: CORT_0A02800, CORT_0H02170.
  L-Lysine => L-Lysyl-tRNA. ATP + L-Lysine + tRNA(Lys) <=> AMP + Diphosphate + L-Lysyl-tRNA (R03658, EC 6.1.1.6). Catalysed by lysyl-tRNA synthetase, class II: CORT_0C01340, CORT_0H01670.
  L-Methionine => L-Methionyl-tRNA. ATP + L-Methionine + tRNA(Met) <=> AMP + Diphosphate + L-Methionyl-tRNA (R03659, EC 6.1.1.10). Catalysed by methionyl-tRNA synthetase: CORT_0B02870, CORT_0F01240.
  L-Methionyl-tRNA + 10-Formyltetrahydrofolate <=> Tetrahydrofolate + N-Formylmethionyl-tRNA (R03940, EC 2.1.2.9). Catalysed by methionyl-tRNA formyltransferase: CORT_0B01570.
  L-Phenylalanine => L-Phenylalanyl-tRNA(Phe). ATP + L-Phenylalanine + tRNA(Phe) <=> AMP + Diphosphate + L-Phenylalanyl-tRNA(Phe) (R03660, EC 6.1.1.20). Catalysed by phenylalanyl-tRNA synthetase alpha chain: CORT_0A12350, CORT_0B07800; phenylalanyl-tRNA synthetase beta chain: CORT_0A00900.
  L-Proline => L-Prolyl-tRNA(Pro). ATP + L-Proline + tRNA(Pro) <=> AMP + Diphosphate + L-Prolyl-tRNA(Pro) (R03661, EC 6.1.1.15). Catalysed by prolyl-tRNA synthetase: CORT_0A03080, CORT_0G03980.
  L-Serine => L-Seryl-tRNA(Ser). ATP + L-Serine + tRNA(Ser) <=> AMP + Diphosphate + L-Seryl-tRNA(Ser) (R03662, EC 6.1.1.11). Catalysed by seryl-tRNA synthetase: CORT_0B03460, CORT_0F04510.
  L-Threonine => L-Threonyl-tRNA(Thr). ATP + L-Threonine + tRNA(Thr) <=> AMP + Diphosphate + L-Threonyl-tRNA(Thr) (R03663, EC 6.1.1.3). Catalysed by threonyl-tRNA synthetase: CORT_0B02480, CORT_0B07260.
  L-Tryptophan => L-Tryptophanyl-tRNA(Trp). ATP + L-Tryptophan + tRNA(Trp) <=> AMP + Diphosphate + L-Tryptophanyl-tRNA(Trp) (R03664, EC 6.1.1.2). Catalysed by tryptophanyl-tRNA synthetase: CORT_0B02050, CORT_0G00890.
  L-Valine => L-Valyl-tRNA(Val). ATP + L-Valine + tRNA(Val) <=> AMP + Diphosphate + L-Valyl-tRNA(Val) (R03665, EC 6.1.1.9). Catalysed by valyl-tRNA synthetase: CORT_0B05700.
  L-Aspartate => L-Aspartyl-tRNA(Asp). tRNA(Asp) + L-Aspartate + ATP <=> L-Aspartyl-tRNA(Asp) + Diphosphate + AMP (R05577, EC 6.1.1.12). Catalysed by aspartyl-tRNA synthetase: CORT_0B08420; aspartyl-tRNA synthetase: CORT_0A02450.
  L-Glutamate => L-Glutamyl-tRNA(Glu). tRNA(Glu) + L-Glutamate + ATP <=> L-Glutamyl-tRNA(Glu) + Diphosphate + AMP (R05578, EC 6.1.1.17). Catalysed by glutamyl-tRNA synthetase: CORT_0A02390, CORT_0H01130.
  L-Serine => L-Seryl-tRNA(Sec). ATP + L-Serine + tRNA(Sec) <=> AMP + Diphosphate + L-Seryl-tRNA(Sec) (R08218, EC 6.1.1.11). Catalysed by seryl-tRNA synthetase: CORT_0B03460, CORT_0F04510.

Other genes on the map
  tRNA (CORT_0_Ala_AGC_34): tRNA [K14218]
  tRNA (CORT_0_Ala_AGC_51): tRNA [K14218]
  tRNA (CORT_0_Ala_AGC_78): tRNA [K14218]
  tRNA (CORT_0_Ala_TGC_79): tRNA [K14218]
  tRNA (CORT_0_Ala_TGC_80): tRNA [K14218]
  tRNA (CORT_0_Arg_ACG_56): tRNA [K14219]
  tRNA (CORT_0_Arg_ACG_57): tRNA [K14219]
  tRNA (CORT_0_Arg_CCG_29): tRNA [K14219]
  tRNA (CORT_0_Arg_CCT_67): tRNA [K14219]
  tRNA (CORT_0_Arg_TCT_21): tRNA [K14219]
  tRNA (CORT_0_Arg_TCT_37): tRNA [K14219]
  tRNA (CORT_0_Asn_GTT_31): tRNA [K14220]
  tRNA (CORT_0_Asn_GTT_54): tRNA [K14220]
  tRNA (CORT_0_Asn_GTT_68): tRNA [K14220]
  tRNA (CORT_0_Asp_GTC_15): tRNA [K14221]
  tRNA (CORT_0_Asp_GTC_69): tRNA [K14221]
  tRNA (CORT_0_Asp_GTC_73): tRNA [K14221]
  tRNA (CORT_0_Asp_GTC_77): tRNA [K14221]
  tRNA (CORT_0_Asp_GTC_8): tRNA [K14221]
  tRNA (CORT_0_Cus_GCA_59): tRNA [K14222]
  tRNA (CORT_0_Gln_CTG_18): tRNA [K14223]
  tRNA (CORT_0_Gln_TTG_5): tRNA [K14223]
  tRNA (CORT_0_Gln_TTG_71): tRNA [K14223]
  tRNA (CORT_0_Pro_AGG_6): tRNA [K14223]
  tRNA (CORT_0_Glu_CTC_49): tRNA [K14224]
  tRNA (CORT_0_Glu_TTC_19): tRNA [K14224]
  tRNA (CORT_0_Glu_TTC_50): tRNA [K14224]
  tRNA (CORT_0_Gly_GCC_72): tRNA [K14225]
  tRNA (CORT_0_Gly_GCC_81): tRNA [K14225]
  tRNA (CORT_0_Gly_TCC_20): tRNA [K14225]
  tRNA (CORT_0_His_GTG_45): tRNA [K14226]
  tRNA (CORT_0_Ile_AAT_26): tRNA [K14227]
  tRNA (CORT_0_Ile_AAT_52): tRNA [K14227]
  tRNA (CORT_0_Ile_AAT_75): tRNA [K14227]
  tRNA (CORT_0_Ile_AAT_82): tRNA [K14227]
  tRNA (CORT_0_Ile_TAT_10): tRNA [K14227]
  tRNA (CORT_0_Leu_AAG_1): tRNA [K14228]
  tRNA (CORT_0_Leu_CAA_24): tRNA [K14228]
  tRNA (CORT_0_Leu_TAA_12): tRNA [K14228]
  tRNA (CORT_0_Leu_TAA_13): tRNA [K14228]
  tRNA (CORT_0_Leu_TAA_14): tRNA [K14228]
  tRNA (CORT_0_Ser_CAG_76): tRNA [K14228]
  tRNA (CORT_0_Lys_CTT_23): tRNA [K14229]
  tRNA (CORT_0_Lys_CTT_40): tRNA [K14229]
  tRNA (CORT_0_Lys_CTT_41): tRNA [K14229]
  tRNA (CORT_0_Lys_TTT_46): tRNA [K14229]
  tRNA (CORT_0_Lys_TTT_63): tRNA [K14229]
  tRNA (CORT_0_Lys_TTT_64): tRNA [K14229]
  tRNA (CORT_0_Lys_TTT_65): tRNA [K14229]
  tRNA (CORT_0_Met_CAT_22): tRNA [K14230]
  tRNA (CORT_0_Met_CAT_25): tRNA [K14230]
  tRNA (CORT_0_Met_CAT_27): tRNA [K14230]
  tRNA (CORT_0_Met_CAT_53): tRNA [K14230]
  tRNA (CORT_0_Phe_GAA_38): tRNA [K14231]
  tRNA (CORT_0_Phe_GAA_44): tRNA [K14231]
  tRNA (CORT_0_Pro_AGG_7): tRNA [K14232]
  tRNA (CORT_0_Pro_TGG_28): tRNA [K14232]
  tRNA (CORT_0_Pro_TGG_61): tRNA [K14232]
  tRNA (CORT_0_Pro_TGG_62): tRNA [K14232]
  tRNA (CORT_0_Ser_AGA_60): tRNA [K14233]
  tRNA (CORT_0_Ser_AGA_66): tRNA [K14233]
  tRNA (CORT_0_Ser_CGA_3): tRNA [K14233]
  tRNA (CORT_0_Ser_GCT_58): tRNA [K14233]
  tRNA (CORT_0_Ser_TGA_16): tRNA [K14233]
  tRNA (CORT_0_Ser_TGA_74): tRNA [K14233]
  tRNA (CORT_0_Thr_AGT_2): tRNA [K14234]
  tRNA (CORT_0_Thr_AGT_30): tRNA [K14234]
  tRNA (CORT_0_Thr_AGT_33): tRNA [K14234]
  tRNA (CORT_0_Thr_AGT_9): tRNA [K14234]
  tRNA (CORT_0_Thr_CGT_32): tRNA [K14234]
  tRNA (CORT_0_Thr_TGT_17): tRNA [K14234]
  tRNA (CORT_0_Thr_TGT_70): tRNA [K14234]
  tRNA (CORT_0_Trp_CCA_36): tRNA [K14235]
  tRNA (CORT_0_Tyr_GTA_35): tRNA [K14236]
  tRNA (CORT_0_Tyr_GTA_39): tRNA [K14236]
  tRNA (CORT_0_Tyr_GTA_55): tRNA [K14236]
  tRNA (CORT_0_Val_AAC_4): tRNA [K14237]
  tRNA (CORT_0_Val_AAC_42): tRNA [K14237]
  tRNA (CORT_0_Val_AAC_47): tRNA [K14237]
  tRNA (CORT_0_Val_AAC_48): tRNA [K14237]
  tRNA (CORT_0_Val_TAC_43): tRNA [K14237]
